# RNA processing > pre-mRNA splicing > U2-type-intron-specific major spliceosome > U1 small nuclear ribonucleoprotein particle (snRNP) > accessory protein activities > pre-mRNA-processing protein (PRP39)

Organism: Panicum hallii
Source: MapMan bin assignment (PLAZA 5.0)

Genes assigned to this bin (2):
- Pahal.6G177300
- Pahal.9G558800

Identifier: 16.2.1.1.5.3
Parent bin: RNA processing > pre-mRNA splicing > U2-type-intron-specific major spliceosome > U1 small nuclear ribonucleoprotein particle (snRNP) > accessory protein activities
